Organism: Methanoregula boonei 6A8. Proteins placed by automatic annotation (unreviewed entries).

Sub-pathway: IMP from hypoxanthine
Step 1 of 1: hypoxanthine phosphoribosyltransferase (EC 2.4.2.8). Genes: hpt (Mboo_2167, A7IAC0)
  IMP + diphosphate = hypoxanthine + 5-phospho-alpha-D-ribose 1-diphosphate [RHEA:17973]
  GMP + diphosphate = guanine + 5-phospho-alpha-D-ribose 1-diphosphate [RHEA:25424]

Pathway: IMP biosynthesis via salvage pathway (purine metabolism) in Methanoregula boonei 6A8.
